Glycerol degradation via glycerol kinase pathway in Yoonia vestfoldensis

Class: Polyol metabolism. Proteins placed by automatic annotation (unreviewed entries).

Sub-pathway: sn-glycerol 3-phosphate from glycerol
Step 1 of 1: glycerol kinase (EC 2.7.1.30). Genes: glpK (LOKVESSMR4R_00762, A0A1Y0E907)
  glycerol + ATP = sn-glycerol 3-phosphate + ADP + H(+) [RHEA:21644]
